Organism: Parvicella tangerina AS29M-1, genome GCF_907165195.1 (Bacteroidota); 9 of 18 orthologous groups of one pathway present.

- PfkA, 6-phosphofructokinase, ATP- or PPi-dependent (COG0205; EC 2.7.1.11;EC 2.7.1.90): NYQ84_RS05620 (WP_258541344.1, 321 aa)
- RbsK, 6-phosphofructokinase, ribokinase family (COG0524; EC 2.7.1.11): NYQ84_RS00730 (WP_258540392.1, 314 aa)
- FbaB, Fructose bisphosphate aldolase, class IA (COG1830; EC 4.1.2.13): NYQ84_RS03315 (WP_258540896.1, 352 aa)
- TpiA, Triosephosphate isomerase (COG0149; EC 5.3.1.1): NYQ84_RS12210 (WP_258542699.1, 246 aa)
- GapA, Glyceraldehyde-3-phosphate dehydrogenase (COG0057; EC 1.2.1.12): NYQ84_RS12280 (WP_258542713.1, 331 aa), NYQ84_RS12625 (WP_258542775.1, 486 aa)
- Pgk, 3-phosphoglycerate kinase (COG0126; EC 2.7.2.3): NYQ84_RS10760 (WP_258542410.1, 397 aa)
- GpmI, Phosphoglycerate mutase, BPG-independent (COG0696; EC 5.4.2.12): NYQ84_RS17330 (WP_258543678.1, 502 aa)
- Eno, Enolase (COG0148; EC 4.2.1.11): NYQ84_RS04405 (WP_258541106.1, 427 aa)
- PykF, Pyruvate kinase (COG0469; EC 2.7.1.40): NYQ84_RS02340 (WP_258540704.1, 474 aa)
Not found in this genome: Glk (COG0837), Hxk (COG5026), Pgi (COG0166), OxdD (COG2140), Pfk2 (COG4809), Fba (COG0191), Fba1 (COG3588), GpmA (COG0588), ApgM (COG3635)

Pathway or system: Glycolysis.
